Pathway: Ubiquitin mediated proteolysis - Python bivittatus (Burmese python)
KEGG pathway pbi04120
Organism: Python bivittatus (Burmese python) (Eukaryotes > Animals > Reptiles > Squamata)
Derived from the reference map by orthology, which does not show that the pathway is active here.
Class: Genetic Information Processing > Folding, sorting and degradation

## Genes
- UBE2R2 (103058533): ubiquitin-conjugating enzyme E2 R2 [K02207; EC 2.3.2.23]
- CDC34 (103062950): ubiquitin-conjugating enzyme E2 R1 [K02207; EC 2.3.2.23]
- UBA52 (103062328): ubiquitin-60S ribosomal protein L40 [K02927]
- RPS27A (103057829): ubiquitin-40S ribosomal protein S27a [K02977]
- SKP1 (103066791): S-phase kinase-associated protein 1 [K03094]
- TRAF6 (103052063): TNF receptor-associated factor 6 [K03175; EC 2.3.2.27]
- UBA7 (103064044): ubiquitin-like modifier-activating enzyme 7 isoform X1 [K03178; EC 6.2.1.45]
- UBA1 (103068061): ubiquitin-like modifier-activating enzyme 1 [K03178; EC 6.2.1.45]
- CUL1 (103051969): cullin-1 [K03347]
- ANAPC1 (103056090): anaphase-promoting complex subunit 1 [K03348]
- ANAPC2 (103050306): anaphase-promoting complex subunit 2 [K03349]
- CDC27 (103058744): cell division cycle protein 27 homolog isoform X1 [K03350]
- ANAPC4 (103059845): anaphase-promoting complex subunit 4 [K03351]
- ANAPC5 (103056802): anaphase-promoting complex subunit 5 isoform X1 [K03352]
- CDC16 (103052976): cell division cycle protein 16 homolog isoform X1 [K03353]
- ANAPC7 (103059337): anaphase-promoting complex subunit 7 [K03354]
- CDC23 (103048353): cell division cycle protein 23 homolog [K03355]
- ANAPC10 (103052519): anaphase-promoting complex subunit 10 [K03357]
- ANAPC11 (103064687): anaphase-promoting complex subunit 11 [K03358]
- CDC26 (103062667): anaphase-promoting complex subunit CDC26 [K03359]
- BTRC (103052099): F-box/WD repeat-containing protein 1A isoform X2 [K03362]
- FBXW11 (103055313): F-box/WD repeat-containing protein 11 isoform X1 [K03362]
- CDC20 (103057065): cell division cycle protein 20 homolog isoform X3 [K03363]
- FZR1 (103051380): fizzy-related protein homolog [K03364]
- RBX1 (103065423): E3 ubiquitin-protein ligase RBX1 [K03868; EC 2.3.2.32]
- CUL3 (103056944): cullin-3 [K03869]
- CUL2 (103055524): cullin-2 isoform X2 [K03870]
- VHL (103056649): von Hippel-Lindau disease tumor suppressor [K03871]
- ELOC (103067951): elongin-C isoform X1 [K03872]
- ELOB (103053353): elongin-B isoform X1 [K03873]
- SKP2 (103054864): S-phase kinase-associated protein 2 [K03875]
- MAP3K1 (103048285): mitogen-activated protein kinase kinase kinase 1 [K04416; EC 2.7.11.25]
- SIAH1 (103064016): E3 ubiquitin-protein ligase SIAH1 isoform X1 [K04506; EC 2.3.2.27]
- UBE2L6 (103047977): ubiquitin/ISG15-conjugating enzyme E2 L6 [K04552; EC 2.3.2.23]
- UBE2L3 (103053278): ubiquitin-conjugating enzyme E2 L3 [K04552; EC 2.3.2.23]
- UBE2J2 (103067151): ubiquitin-conjugating enzyme E2 J2 isoform X1 [K04554; EC 2.3.2.23]
- UBE2G2 (103053479): ubiquitin-conjugating enzyme E2 G2 isoform X1 [K04555; EC 2.3.2.23]
- PRKN (103051791): E3 ubiquitin-protein ligase parkin-like [K04556; EC 2.3.2.31]
- UBE2K (103055123): ubiquitin-conjugating enzyme E2 K [K04649; EC 2.3.2.23]
- SMURF1 (103049498): E3 ubiquitin-protein ligase SMURF1 [K04678; EC 2.3.2.26]
- SMURF2 (103052692): E3 ubiquitin-protein ligase SMURF2 [K04678; EC 2.3.2.26]
- SOCS1 (103067787): suppressor of cytokine signaling 1 [K04694]
- 103057222: suppressor of cytokine signaling 3-like [K04696]
- SOCS3 (103064119): suppressor of cytokine signaling 3 [K04696]
- PIAS1 (103059446): E3 SUMO-protein ligase PIAS1 [K04706; EC 2.3.2.-]
- CBL (103056422): E3 ubiquitin-protein ligase CBL [K04707; EC 2.3.2.27]
- XIAP (103053668): E3 ubiquitin-protein ligase XIAP [K04725; EC 2.3.2.27]
- WWP2 (103053726): NEDD4-like E3 ubiquitin-protein ligase WWP2 isoform X1 [K05630; EC 2.3.2.26]
- ITCH (103052699): E3 ubiquitin-protein ligase Itchy isoform X1 [K05632; EC 2.3.2.26]
- WWP1 (103062713): NEDD4-like E3 ubiquitin-protein ligase WWP1 isoform X1 [K05633; EC 2.3.2.26]
- MDM2 (103063483): E3 ubiquitin-protein ligase Mdm2 [K06643; EC 2.3.2.27]
- UBE2C (103051700): ubiquitin-conjugating enzyme E2 C [K06688; EC 2.3.2.23]
- UBE2D3 (103050069): ubiquitin-conjugating enzyme E2 D3 isoform X1 [K06689; EC 2.3.2.23]
- UBE2D1 (103061886): ubiquitin-conjugating enzyme E2 D1 isoform X1 [K06689; EC 2.3.2.23]
- UBE2D2 (103062460): ubiquitin-conjugating enzyme E2 D2 isoform X1 [K06689; EC 2.3.2.23]
- RHOBTB2 (103055893): rho-related BTB domain-containing protein 2 isoform X1 [K07868]
- RHOBTB1 (103058021): rho-related BTB domain-containing protein 1 isoform X2 [K07868]
- 103063534: rho-related BTB domain-containing protein 2 isoform X1 [K07868]
- MID1 (103051810): E3 ubiquitin-protein ligase Midline-1 isoform X1 [K08285; EC 2.3.2.27]
- UBC (103048040): ubiquitin B/C [K08770]
- STUB1 (103049254): E3 ubiquitin-protein ligase CHIP [K09561; EC 2.3.2.27]
- 103059870: F-box only protein 2 [K10099]
- DDB2 (103059573): DNA damage-binding protein 2 [K10140]
- COP1 (103068099): E3 ubiquitin-protein ligase COP1 isoform X1 [K10143; EC 2.3.2.27]
- FBXW7 (103057894): F-box/WD repeat-containing protein 7 [K10260]
- 103064178: F-box/WD repeat-containing protein 7-like [K10260]
- FBXW8 (103054404): F-box/WD repeat-containing protein 8 [K10264]
- FBXO4 (103053439): F-box only protein 4 isoform X1 [K10291]
- KLHL13 (103061250): kelch-like protein 13 isoform X2 [K10447]
- 112540502: kelch-like protein 9 [K10447]
- KEAP1 (103056705): kelch-like ECH-associated protein 1 [K10456]
- ERCC8 (103055046): DNA excision repair protein ERCC-8 isoform X3 [K10570]
- DET1 (103066523): DET1 homolog isoform X1 [K10571]
- UBE2A (103060716): ubiquitin-conjugating enzyme E2 A [K10573; EC 2.3.2.23]
- UBE2B (103050774): ubiquitin-conjugating enzyme E2 B [K10574; EC 2.3.2.23]
- UBE2G1 (103061372): ubiquitin-conjugating enzyme E2 G1 [K10575; EC 2.3.2.23]
- UBE2H (103056102): ubiquitin-conjugating enzyme E2 H [K10576; EC 2.3.2.23]
- UBE2I (103057610): SUMO-conjugating enzyme UBC9 isoform X1 [K10577]
- UBE2J1 (103050362): ubiquitin-conjugating enzyme E2 J1 [K10578; EC 2.3.2.23]
- UBE2M (103067550): NEDD8-conjugating enzyme Ubc12 [K10579; EC 2.3.2.34]
- UBE2N (103050238): ubiquitin-conjugating enzyme E2 N [K10580; EC 2.3.2.23]
- UBE2O (103060302): (E3-independent) E2 ubiquitin-conjugating enzyme [K10581; EC 2.3.2.24]
- UBE2Q2 (103048071): ubiquitin-conjugating enzyme E2 Q2 isoform X1 [K10582; EC 2.3.2.23]
- UBE2Q1 (103050417): ubiquitin-conjugating enzyme E2 Q1 [K10582; EC 2.3.2.23]
- UBE2QL1 (103052542): ubiquitin-conjugating enzyme E2Q-like protein 1 [K10582; EC 2.3.2.23]
- UBE2S (103056547): ubiquitin-conjugating enzyme E2 S isoform X2 [K10583; EC 2.3.2.23]
- UBE2U (112540995): ubiquitin-conjugating enzyme E2 U [K10584; EC 2.3.2.23]
- UBE2Z (103063502): ubiquitin-conjugating enzyme E2 Z [K10585; EC 2.3.2.23]
- BIRC6 (103057238): baculoviral IAP repeat-containing protein 6 [K10586; EC 2.3.2.23]
- UBE3A (103054575): ubiquitin-protein ligase E3A isoform X2 [K10587; EC 2.3.2.26]
- UBE3B (103058889): ubiquitin-protein ligase E3B [K10588; EC 2.3.2.26]
- UBE3C (103066817): ubiquitin-protein ligase E3C isoform X2 [K10589; EC 2.3.2.26]
- TRIP12 (103064668): E3 ubiquitin-protein ligase TRIP12 isoform X1 [K10590; EC 2.3.2.26]
- HUWE1 (103056552): E3 ubiquitin-protein ligase HUWE1 isoform X4 [K10592; EC 2.3.2.26]
- UBR5 (103063499): E3 ubiquitin-protein ligase UBR5 [K10593; EC 2.3.2.26]
- HERC1 (103058928): probable E3 ubiquitin-protein ligase HERC1 isoform X7 [K10594; EC 2.3.2.26]
- HERC2 (103060742): E3 ubiquitin-protein ligase HERC2 [K10595; EC 2.3.2.26]
- 103061850: E3 ubiquitin-protein ligase HERC2 [K10595; EC 2.3.2.26]
- UBE4A (103064429): ubiquitin conjugation factor E4 A [K10596; EC 2.3.2.27]
- UBE4B (103056916): ubiquitin conjugation factor E4 B isoform X2 [K10597; EC 2.3.2.27]
- PPIL2 (103051554): peptidyl-prolyl cis-trans isomerase-like 2 [K10598; EC 5.2.1.8]
- PRPF19 (103065320): pre-mRNA-processing factor 19 [K10599; EC 2.3.2.27]
- UBOX5 (103066302): RING finger protein 37 isoform X1 [K10600; EC 2.3.2.27]
- SYVN1 (103062406): E3 ubiquitin-protein ligase synoviolin [K10601; EC 2.3.2.27]
- NHLRC1 (103053366): E3 ubiquitin-protein ligase NHLRC1 [K10602; EC 2.3.2.27]
- AIRE (103058616): autoimmune regulator-like [K10603]
- MGRN1 (103056258): E3 ubiquitin-protein ligase MGRN1 [K10604; EC 2.3.2.27]
- BRCA1 (103057262): breast cancer type 1 susceptibility protein [K10605; EC 2.3.2.27]
- FANCL (103051811): E3 ubiquitin-protein ligase FANCL [K10606; EC 2.3.2.27]
- TRIM32 (103050301): E3 ubiquitin-protein ligase TRIM32 [K10607; EC 2.3.2.27]
- TRIM37 (103060416): E3 ubiquitin-protein ligase TRIM37 [K10608; EC 2.3.2.27]
- CUL4B (103054675): cullin-4B [K10609]
- DDB1 (103056431): DNA damage-binding protein 1 isoform X1 [K10610]
- RNF7 (103050152): RING-box protein 2 isoform X1 [K10611]
- CUL5 (103067405): cullin-5 isoform X2 [K10612]
- HERC3 (103059979): probable E3 ubiquitin-protein ligase HERC3 isoform X4 [K10614; EC 2.3.2.26]
- HERC4 (103065294): probable E3 ubiquitin-protein ligase HERC4 isoform X1 [K10615; EC 2.3.2.26]
- SAE1 (103056408): SUMO-activating enzyme subunit 1 [K10684; EC 6.2.1.45]
- UBA2 (103052561): SUMO-activating enzyme subunit 2 isoform X1 [K10685; EC 6.2.1.45]
- UBA3 (103067708): NEDD8-activating enzyme E1 catalytic subunit isoform X2 [K10686; EC 6.2.1.64]
- UBE2F (103050957): NEDD8-conjugating enzyme UBE2F [K10687; EC 2.3.2.34]
- UBE2W (103048188): ubiquitin-conjugating enzyme E2 W isoform X2 [K10688; EC 2.3.2.23, 2.3.2.25]
- UBA6 (103049875): ubiquitin-like modifier-activating enzyme 6 [K10699; EC 6.2.1.45]
- ANAPC13 (103048317): anaphase-promoting complex subunit 13 [K12456]
- NEDD4L (103067479): E3 ubiquitin-protein ligase NEDD4-like [K13305; EC 2.3.2.26]
- BIRC2 (103052845): baculoviral IAP repeat-containing protein 2 [K16060]
- BIRC7 (103055979): baculoviral IAP repeat-containing protein 7 [K16061]
- PIAS2 (103050407): E3 SUMO-protein ligase PIAS2 isoform X1 [K16063; EC 2.3.2.-]
- PIAS3 (103067169): E3 SUMO-protein ligase PIAS3 isoform X1 [K16064; EC 2.3.2.-]
- PIAS4 (103064545): E3 SUMO-protein ligase PIAS4 [K16065; EC 2.3.2.27]
- UBE2E3 (103060126): ubiquitin-conjugating enzyme E2 E3 isoform X2 [K20217; EC 2.3.2.23]
- UBE2E1 (103067436): ubiquitin-conjugating enzyme E2 E1 isoform X1 [K20217; EC 2.3.2.23]
- UBE2E2 (103067975): ubiquitin-conjugating enzyme E2 E2 [K20217; EC 2.3.2.23]
- CBLB (103059707): E3 ubiquitin-protein ligase CBL-B [K22517; EC 2.3.2.27]
- CBLC (103066304): E3 ubiquitin-protein ligase CBL-C [K22518; EC 2.3.2.27]
- ANAPC15 (103051341): anaphase-promoting complex subunit 15 [K25228]
- ANAPC16 (103051414): anaphase-promoting complex subunit 16 [K25229]
